Organism: Tripterygium wilfordii. Proteins placed by automatic annotation (unreviewed entries).

Sub-pathway: CTP from cytidine
Step 1 of 3: uridine/cytidine kinase (EC 2.7.1.48). Genes: HS088_TW12G00775 (A0A7J7CZP7)
  uridine + ATP = UMP + ADP + H(+) [RHEA:16825]
  cytidine + ATP = CMP + ADP + H(+) [RHEA:24674]
Step 1 of 3: uridine/cytidine kinase (EC 2.7.1.48). Genes: HS088_TW21G00641 (A0A7J7C305), HS088_TW06G01083 (A0A7J7DKQ6)
  cytidine + ATP = CMP + ADP + H(+) [RHEA:24674]
  uridine + ATP = UMP + ADP + H(+) [RHEA:16825]

Pathway: CTP biosynthesis via salvage pathway (pyrimidine metabolism) in Tripterygium wilfordii.
